Bacterial secretion system - Bradyrhizobium japonicum E109
KEGG pathway bjp03070
Organism: Bradyrhizobium japonicum E109 (Prokaryotes > Bacteria > Alphaproteobacteria > Bradyrhizobium)
The steps and any description are KEGG's general ones. This genome's genes are matched to them by orthology.
Class: Environmental Information Processing > Membrane transport

Genes
- RN69_25685: channel protein TolC [K12340]
- RN69_32645: transporter [K12340]
- RN69_27620: hemolysin secretion protein D [K11003]
- RN69_27625: peptidase C39 [K11004]
- RN69_38910: nodulation protein NolT [K03222]
- ssaR (RN69_38880): type III secretion system protein SsaR [K03226]
- RN69_38875: translocation protein [K03227]
- RN69_38870: translocation protein [K03228]
- RN69_38865: translocation protein [K03229]
- RN69_38980: translocation protein [K03230]
- fliI (RN69_38895): ATP synthase [K03224; EC 7.4.2.8]
- RN69_38885: translocation protein [K03225]
- RN69_38900: nodulation protein NolV [K03223]
- RN69_17835: general secretion pathway protein GspD [K02453]
- RN69_17845: general secretion pathway protein GspF [K02455]
- RN69_17850: general secretion pathway protein GspG [K02456]
- RN69_17855: general secretion pathway protein GspH [K02457]
- RN69_17860: N-terminal cleavage protein [K02458]
- RN69_17865: general secretion pathway protein GspJ [K02459]
- RN69_17870: type II secretory protein PulK [K02460]
- RN69_17875: pilus assembly protein PilN [K02461]
- RN69_17880: general secretion pathway protein GspM [K02462]
- RN69_17840: general secretion pathway protein GspE [K02454; EC 7.4.2.8]
- RN69_24295: preprotein translocase subunit SecD [K03072]
- RN69_19575: preprotein translocase subunit SecD [K03072]
- RN69_24300: preprotein translocase subunit SecF [K03074]
- RN69_21205: preprotein translocase subunit SecE [K03073]
- RN69_23900: preprotein translocase subunit SecG [K03075]
- RN69_21390: preprotein translocase subunit SecY [K03076]
- RN69_24290: preprotein translocase subunit YajC [K03210]
- RN69_05980: insertase [K03217]
- RN69_01025: preprotein translocase subunit SecA [K03070; EC 7.4.2.8]
- RN69_02145: cell division protein FtsY [K03110]
- RN69_02990: preprotein translocase subunit SecB [K03071]
- RN69_02185: RNA-binding protein [K03106; EC 3.6.5.4]
- RN69_24210: preprotein translocase subunit TatA [K03116]
- RN69_24215: preprotein translocase subunit TatB [K03117]
- RN69_24220: MttB family protein [K03118]
- RN69_00200: conjugal transfer protein TraG [K03205; EC 7.4.2.8]
- RN69_07035: type VI secretion protein [K03205; EC 7.4.2.8]
- RN69_16315: ImpA family type VI secretion-associated protein [K11904]
- RN69_16295: Hcp1 family type VI secretion system effector [K11903]
- RN69_16340: type VI secretion protein [K11891]
- RN69_16335: type IV secretion protein DotU [K11892]
- RN69_16275: ATPase [K11907]
